A KEGG organism pathway
Organism: Ochotona curzoniae (black-lipped pika) (Eukaryotes > Animals > Mammals > Lagomorpha)
Genes are placed on KEGG's reference pathway by orthology. The organism may not use every step.

Interactions and regulation (reference wiring, genes placed by orthology):
Key: -> activation, -| inhibition, => induced expression, =| repressed expression, --- binding, -+- dissociation, ..> indirect effect, -/- lost interaction, ... state change.
Acetylcholine -> CHRM3
CHRM3 -> GNAQ
GNAQ -> PLCB2 group (PLCB2, PLCB3, PLCB1, PLCB4)
PLCB2 group -> Diacylglycerol; D-myo-Inositol 1,4,5-trisphosphate
Diacylglycerol -> PRKCA/PRKCB/PRKCG
D-myo-Inositol 1,4,5-trisphosphate -> ITPR1/ITPR2
CCK is linked to CCKAR (relation type not given)
CCKAR -> GNAQ
CCKAR -> CD38/BST1 (indirect effect)
CD38/BST1 -> Cyclic ADP-ribose; Nicotinic acid adenine dinucleotide phosphate
Cyclic ADP-ribose -> RYR2
Nicotinic acid adenine dinucleotide phosphate -> TPCN2
Calcium cation ..> KCNQ1
Calcium cation -> CLCA1 group (CLCA1, CLCA2, CLCA4, 121161033 [CLCA3_4]); KCNMA1
Calcium cation -> RYR2
SCTR -> GNAS/121161676 [GNAS]
GNAS/121161676 [GNAS] -> ADCY1 group (ADCY1, ADCY2, ADCY3, ADCY4, ADCY5, ADCY6, ADCY7, ADCY8, ADCY9, 121167840 [ADCY9])
ADCY1 group -> 3',5'-Cyclic AMP
3',5'-Cyclic AMP -> KCNMA1; CFTR (indirect effect)

Genes:
PLA2G12A (121147364): secretory phospholipase A2 [K01047; EC 3.1.1.4]
PLA2G10 (121151876): secretory phospholipase A2 [K01047; EC 3.1.1.4]
PLA2G12B (121153505): secretory phospholipase A2 [K01047; EC 3.1.1.4]
121161323: secretory phospholipase A2 [K01047; EC 3.1.1.4]
121161324: secretory phospholipase A2 [K01047; EC 3.1.1.4]
PLA2G2E (121161385): secretory phospholipase A2 [K01047; EC 3.1.1.4]
121161386: secretory phospholipase A2 [K01047; EC 3.1.1.4]
PLA2G5 (121161387): secretory phospholipase A2 [K01047; EC 3.1.1.4]
PLA2G2F (121161388): secretory phospholipase A2 [K01047; EC 3.1.1.4]
PLA2G2C (121161389): secretory phospholipase A2 [K01047; EC 3.1.1.4]
PLA2G2D (121161390): secretory phospholipase A2 [K01047; EC 3.1.1.4]
PLA2G3 (121171877): secretory phospholipase A2 [K01047; EC 3.1.1.4]
PLA2G1B (121172092): secretory phospholipase A2 [K01047; EC 3.1.1.4]
121168336: alpha-amylase [K01176; EC 3.2.1.1]
CD38 (121146456): (RefSeq) ADP-ribosyl cyclase/cyclic ADP-ribose hydrolase 1 [K01242; EC 3.2.2.6, 2.4.99.20]
CPB1 (121152629): carboxypeptidase B [K01291; EC 3.4.17.2]
121166801: carboxypeptidase A2 [K01298; EC 3.4.17.15]
CPA2 (121170946): carboxypeptidase A2 [K01298; EC 3.4.17.15]
CPB2 (121163684): carboxypeptidase B2 [K01300; EC 3.4.17.20]
121170881: cationic trypsin-like isoform X1 [K01312; EC 3.4.21.4]
121170882: cationic trypsin-3-like isoform X1 [K01312; EC 3.4.21.4]
121170948: cationic trypsin-like isoform X1 [K01312; EC 3.4.21.4]
121170949: anionic trypsin [K01312; EC 3.4.21.4]
121156102: chymotrypsin-like elastase family member 3B [K01345; EC 3.4.21.70]
121156103: chymotrypsin-like elastase family member 3B [K01345; EC 3.4.21.70]
121161517: pancreatic elastase II [K01346; EC 3.4.21.71]
ATP1A3 (121153569): (RefSeq) sodium/potassium-transporting ATPase subunit alpha-3 isoform X1 [K01539; EC 7.2.2.13]
ATP1A1 (121168838): (RefSeq) sodium/potassium-transporting ATPase subunit alpha-1 isoform X1 [K01539; EC 7.2.2.13]
121171462: sodium/potassium-transporting ATPase subunit alpha-2 isoform X1 [K01539; EC 7.2.2.13]
121171480: sodium/potassium-transporting ATPase subunit alpha-4 [K01539; EC 7.2.2.13]
ATP1B3 (121152610): (RefSeq) sodium/potassium-transporting ATPase subunit beta-3 isoform X1 [K01540]
ATP1B1 (121161244): (RefSeq) sodium/potassium-transporting ATPase subunit beta-1 [K01540]
ATP1B4 (121169198): (RefSeq) protein ATP1B4 isoform X1 [K01540]
ATP1B2 (121169837): (RefSeq) sodium/potassium-transporting ATPase subunit beta-2 [K01540]
PRKCA (121162506): (RefSeq) protein kinase C alpha type isoform X1 [K02677; EC 2.7.11.13]
CHRM3 (121147998): muscarinic acetylcholine receptor M3 [K04131]
CCKAR (121146765): cholecystokinin A receptor [K04194]
RAP1A (121168506): Ras-related protein Rap-1A [K04353]
RAC1 (121162778): (RefSeq) ras-related C3 botulinum toxin substrate 1 isoform X1 [K04392]
121150479: transforming protein RhoA-like isoform X1 [K04513]
RHOA (121165704): (RefSeq) transforming protein RhoA isoform X1 [K04513]
SCTR (121155698): secretin receptor [K04588]
GNAS (121161675): (RefSeq) guanine nucleotide-binding protein G(s) subunit alpha isoforms XLas isoform X1 [K04632]
121161676: neuroendocrine secretory protein 55-like [K04632]
GNAQ (121162037): (RefSeq) guanine nucleotide-binding protein G(q) subunit alpha isoform X1 [K04634]
KCNQ1 (121150225): potassium voltage-gated channel KQT-like subfamily member 1 [K04926]
KCNMA1 (121153516): potassium large conductance calcium-activated channel subfamily M alpha member 1 [K04936]
ITPR1 (121166067): inositol 1,4,5-triphosphate receptor type 1 [K04958]
ITPR2 (121161141): inositol 1,4,5-triphosphate receptor type 2 [K04959]
RYR2 (121147922): ryanodine receptor 2 [K04962]
TRPC1 (121152618): transient receptor potential cation channel subfamily C member 1 [K04964]
CLCA1 (121161008): calcium-activated chloride channel regulator 1 [K05027]
CLCA2 (121161007): calcium-activated chloride channel regulator 2 [K05028]
CLCA4 (121161032): calcium-activated chloride channel regulator 3/4 [K05030]
121161033: calcium-activated chloride channel regulator 3/4 [K05030]
CFTR (121170815): cystic fibrosis transmembrane conductance regulator [K05031; EC 5.6.1.6]
CCK (121165917): cholecystokinin [K05226]
SLC9A1 (121156075): solute carrier family 9 (sodium/hydrogen exchanger), member 1 [K05742]
ATP2B3 (121152494): P-type Ca2+ transporter type 2B [K05850; EC 7.2.2.10]
ATP2B1 (121156958): P-type Ca2+ transporter type 2B [K05850; EC 7.2.2.10]
ATP2B4 (121159963): P-type Ca2+ transporter type 2B [K05850; EC 7.2.2.10]
ATP2B2 (121166104): P-type Ca2+ transporter type 2B [K05850; EC 7.2.2.10]
ATP2A1 (121151581): P-type Ca2+ transporter type 2A [K05853; EC 7.2.2.10]
ATP2A2 (121160885): P-type Ca2+ transporter type 2A [K05853; EC 7.2.2.10]
ATP2A3 (121170483): P-type Ca2+ transporter type 2A [K05853; EC 7.2.2.10]
PLCB2 (121148559): (RefSeq) 1-phosphatidylinositol 4,5-bisphosphate phosphodiesterase beta-2 isoform X1 [K05858; EC 3.1.4.11]
PLCB3 (121150217): (RefSeq) 1-phosphatidylinositol 4,5-bisphosphate phosphodiesterase beta-3 isoform X1 [K05858; EC 3.1.4.11]
PLCB1 (121157016): (RefSeq) 1-phosphatidylinositol 4,5-bisphosphate phosphodiesterase beta-1 isoform X1 [K05858; EC 3.1.4.11]
PLCB4 (121157174): (RefSeq) 1-phosphatidylinositol 4,5-bisphosphate phosphodiesterase beta-4 isoform X1 [K05858; EC 3.1.4.11]
RAP1B (121157703): (RefSeq) ras-related protein Rap-1b [K07836]
RAB3D (121160489): (RefSeq) ras-related protein Rab-3D [K07884]
RAB27B (121159564): (RefSeq) ras-related protein Rab-27B [K07886]
RAB8A (121163380): (RefSeq) ras-related protein Rab-8A isoform X1 [K07901]
RAB11A (121149433): (RefSeq) ras-related protein Rab-11A isoform X1 [K07904]
ADCY1 (121145781): adenylate cyclase 1 [K08041; EC 4.6.1.1]
ADCY2 (121154425): adenylate cyclase 2 [K08042; EC 4.6.1.1]
ADCY3 (121164722): adenylate cyclase 3 [K08043; EC 4.6.1.1]
ADCY4 (121148746): adenylate cyclase 4 [K08044; EC 4.6.1.1]
ADCY5 (121171163): adenylate cyclase 5 [K08045; EC 4.6.1.1]
ADCY6 (121155232): adenylate cyclase 6 [K08046; EC 4.6.1.1]
ADCY7 (121158099): adenylate cyclase 7 [K08047; EC 4.6.1.1]
ADCY8 (121155949): adenylate cyclase 8 [K08048; EC 4.6.1.1]
ADCY9 (121151714): adenylate cyclase 9 [K08049; EC 4.6.1.1]
121167840: adenylate cyclase 9 [K08049; EC 4.6.1.1]
CPA1 (121170853): carboxypeptidase A1 [K08779; EC 3.4.17.1]
CPA3 (121152630): carboxypeptidase A3 [K08780; EC 3.4.17.1]
SLC12A2 (121149690): solute carrier family 12 (sodium/potassium/chloride transporter), member 2 [K10951]
CEL (121172572): (RefSeq) bile salt-activated lipase [K12298; EC 3.1.1.3, 3.1.1.13]
SLC4A4 (121147143): solute carrier family 4 (sodium bicarbonate cotransporter), member 4 [K13575]
SLC4A2 (121170723): solute carrier family 4 (anion exchanger), member 2 [K13855]
PNLIPRP1 (121164360): pancreatic lipase-related protein 1 [K14074; EC 3.1.1.3]
121163965: pancreatic lipase-related protein 2 [K14075; EC 3.1.1.3]
TPCN2 (121150253): two pore calcium channel protein 2 [K14077]
BST1 (121146600): (RefSeq) ADP-ribosyl cyclase/cyclic ADP-ribose hydrolase 2 [K18152; EC 3.2.2.6, 2.4.99.20]
CA2 (121165157): (RefSeq) carbonic anhydrase 2 isoform X1 [K18245; EC 4.2.1.1]
PRKCB (121151603): classical protein kinase C beta type [K19662; EC 2.7.11.13]
PRKCG (121154931): classical protein kinase C gamma type [K19663; EC 2.7.11.13]

Name of this pathway: Pancreatic secretion - Ochotona curzoniae (black-lipped pika)
KEGG pathway ocz04972
Class: Organismal Systems > Digestive system
